Organism: Corticimicrobacter populi. Proteins placed by automatic annotation (unreviewed entries).

Sub-pathway: FAD from FMN
Step 1 of 1: FAD synthase (EC 2.7.7.2); riboflavin kinase (EC 2.7.1.26). Genes: DD235_03755 (A0A2V1K1Y7)
  FMN + ATP + H(+) = FAD + diphosphate [RHEA:17237]
  riboflavin + ATP = FMN + ADP + H(+) [RHEA:14357]

Pathway: FAD biosynthesis (cofactor biosynthesis) in Corticimicrobacter populi.
